Entner-Doudoroff pathway in Natronoglycomyces albus DSM 106290

Genome GCF_016925535.1 (Actinomycetota); 1 of 1 orthologous groups present.

- Eda, 2-keto-3-deoxy-6-phosphogluconate aldolase (COG0800; EC 4.1.2.14): JQS30_RS09525 (WP_213170056.1, 200 aa)
  2-dehydro-3-deoxy-6-phospho-D-gluconate = D-glyceraldehyde 3-phosphate + pyruvate
